Riboflavin biosynthesis in Actinacidiphila guanduensis

Class: Cofactor biosynthesis. Proteins placed by automatic annotation (unreviewed entries).

Sub-pathway: 2-hydroxy-3-oxobutyl phosphate from D-ribulose 5-phosphate
Step 1 of 1: 3,4-dihydroxy-2-butanone-4-phosphate synthase (EC 4.1.99.12); GTP cyclohydrolase II (EC 3.5.4.25). Genes: ribBA (SAMN05216259_11853, A0A1H0QDG5)
  D-ribulose 5-phosphate = (2S)-2-hydroxy-3-oxobutyl phosphate + formate + H(+) [RHEA:18457]
  GTP + 4 H2O = 2,5-diamino-6-hydroxy-4-(5-phosphoribosylamino)-pyrimidine + formate + 2 phosphate + 3 H(+) [RHEA:23704]

Sub-pathway: 5-amino-6-(D-ribitylamino)uracil from GTP
Step 1 of 4: GTP cyclohydrolase II (EC 3.5.4.25). Genes: ribA (SAMN05216259_106131, A0A1H0F2S3)
  GTP + 4 H2O = 2,5-diamino-6-hydroxy-4-(5-phosphoribosylamino)-pyrimidine + formate + 2 phosphate + 3 H(+) [RHEA:23704]
Step 2 of 4: diaminohydroxyphosphoribosylaminopyrimidine deaminase (EC 3.5.4.26); 5-amino-6-(5-phosphoribosylamino)uracil reductase (EC 1.1.1.193). Genes: SAMN05216259_11856 (A0A1H0QCN7)
  2,5-diamino-6-hydroxy-4-(5-phosphoribosylamino)-pyrimidine + H2O + H(+) = 5-amino-6-(5-phospho-D-ribosylamino)uracil + NH4(+) [RHEA:21868]
  5-amino-6-(5-phospho-D-ribitylamino)uracil + NADP(+) = 5-amino-6-(5-phospho-D-ribosylamino)uracil + NADPH + H(+) [RHEA:17845]

Sub-pathway: riboflavin from 2-hydroxy-3-oxobutyl phosphate and 5-amino-6-(D-ribitylamino)uracil
Step 1 of 2: 6,7-dimethyl-8-ribityllumazine synthase (EC 2.5.1.78). Genes: ribH (SAMN05216259_11852, A0A1H0QBJ1)
  (2S)-2-hydroxy-3-oxobutyl phosphate + 5-amino-6-(D-ribitylamino)uracil = 6,7-dimethyl-8-(1-D-ribityl)lumazine + phosphate + 2 H2O + H(+) [RHEA:26152]
